D-erythroascorbate biosynthesis in Aulographum hederae CBS 113979

Class: Cofactor biosynthesis. Proteins placed by automatic annotation (unreviewed entries).

Sub-pathway: dehydro-D-arabinono-1,4-lactone from D-arabinose
Step 2 of 2: D-arabinono-1,4-lactone oxidase (EC 1.1.3.37). Genes: K402DRAFT_464534 (A0A6G1GWM0)
  D-arabinono-1,4-lactone + O2 = dehydro-D-arabinono-1,4-lactone + H2O2 + H(+) [RHEA:23756]
